Pathway: Non-homologous end-joining - Diprion similis
KEGG pathway dsm03450
Organism: Diprion similis (Eukaryotes > Animals > Insects > Hymenoptera)
Derived from the reference map by orthology, which does not show that the pathway is active here.
Class: Genetic Information Processing > Replication and repair

[Genes]
  Irbp (124411639): X-ray repair cross-complementing protein 6 [K10884]
  124413285: X-ray repair cross-complementing protein 5-like [K10885]
  124407862: DNA-dependent protein kinase catalytic subunit-like [K06642; EC 2.7.11.1]
  DNAlig4 (124414491): DNA ligase 4-like [K10777; EC 6.5.1.1]
  124414155: DNA repair protein XRCC4-like [K10886]
  rad50 (124404025): DNA repair protein RAD50 [K10866; EC 3.6.-.-]
  mre11 (124405602): double-strand break repair protein MRE11 isoform X1 [K10865]
  Fen1 (124407571): flap endonuclease 1 [K04799; EC 3.1.-.-]
